Pathway: Linoleic acid metabolism - Salvia miltiorrhiza (redroot sage)
KEGG pathway smil00591
Organism: Salvia miltiorrhiza (redroot sage) (Eukaryotes > Plants > Eudicots > Mint family)
The steps and any description are KEGG's general ones. This genome's genes are matched to them by orthology.
Only part of this genome's gene assignments is listed here.
Class: Metabolism > Lipid metabolism

[Reactions]
- Phosphatidylcholine => Linoleate. Phosphatidylcholine + H2O <=> 1-Acyl-sn-glycero-3-phosphocholine + Linoleate (R07064, EC 3.1.1.4). Catalysed by secretory phospholipase A2: 131021351, 131021364; TAG lipase / steryl ester hydrolase / phospholipase A2 / LPA acyltransferase: 130990189, 131001540.
- Linoleate => 9(S)-HPODE. Linoleate + Oxygen <=> 9(S)-HPODE (R07057, EC 1.13.11.58). Catalysed by linoleate 9S-lipoxygenase: 130991504.
